Organism: Neolewinella aquimaris. Proteins placed by automatic annotation (unreviewed entries).

Sub-pathway: 2-oxobutanoate from L-threonine
Step 1 of 1: threonine ammonia-lyase (EC 4.3.1.19). Genes: ilvA (GGR28_000435, A0A840DX89)
  L-threonine = 2-oxobutanoate + NH4(+) [RHEA:22108]

Sub-pathway: L-isoleucine from 2-oxobutanoate
Step 1 of 4: acetolactate synthase (EC 2.2.1.6). Genes: GGR28_000808 (A0A840E4Z8), GGR28_000807 (A0A840EB35)
  2 pyruvate + H(+) = (2S)-2-acetolactate + CO2 [RHEA:25249]
Step 3 of 4: dihydroxy-acid dehydratase (EC 4.2.1.9). Genes: ilvD (GGR28_000809, A0A840E815)
  (2R)-2,3-dihydroxy-3-methylbutanoate = 3-methyl-2-oxobutanoate + H2O [RHEA:24809]
  (2R,3R)-2,3-dihydroxy-3-methylpentanoate = (S)-3-methyl-2-oxopentanoate + H2O [RHEA:27694]
Step 4 of 4: branched-chain-amino-acid transaminase (EC 2.6.1.42). Genes: GGR28_001351 (A0A840E9L8)
  L-isoleucine + 2-oxoglutarate = (S)-3-methyl-2-oxopentanoate + L-glutamate [RHEA:24801]
  L-valine + 2-oxoglutarate = 3-methyl-2-oxobutanoate + L-glutamate [RHEA:24813]
  L-leucine + 2-oxoglutarate = 4-methyl-2-oxopentanoate + L-glutamate [RHEA:18321]

Not placed at a step:
Other members. Genes: GGR28_000427 (A0A840E9Y1)

Pathway: L-isoleucine biosynthesis (amino-acid biosynthesis) in Neolewinella aquimaris.
